Peptidyl-diphthamide biosynthesis in Cyclopterus lumpus

Class: Protein modification. Proteins placed by automatic annotation (unreviewed entries).

Member: diphthine--ammonia ligase (EC 6.3.1.14). Genes: dph6 (A0A8C3ASD9)
  diphthine-[translation elongation factor 2] + NH4(+) + ATP = diphthamide-[translation elongation factor 2] + AMP + diphosphate + H(+) [RHEA:19753]
Member: 2-(3-amino-3-carboxypropyl)histidine synthase (EC 2.5.1.108). Genes: ENSCLMG00005008176.1 (A0A8C2XAT1)
  L-histidyl-[translation elongation factor 2] + S-adenosyl-L-methionine = 2-[(3S)-amino-3-carboxypropyl]-L-histidyl-[translation elongation factor 2] + S-methyl-5'-thioadenosine + H(+) [RHEA:36783]
Member: diphthine methyl ester synthase (EC 2.1.1.314). Genes: dph5 (A0A8C2X6D2)
  2-[(3S)-amino-3-carboxypropyl]-L-histidyl-[translation elongation factor 2] + 4 S-adenosyl-L-methionine = diphthine methyl ester-[translation elongation factor 2] + 4 S-adenosyl-L-homocysteine + 3 H(+) [RHEA:42652]
Other members. Genes: dph2 (A0A8C2ZUT8)
